Glycosylphosphatidylinositol-anchor biosynthesis in Plasmodium knowlesi strain H

Class: Glycolipid biosynthesis. Proteins placed by automatic annotation (unreviewed entries).

Other members. Genes: PKNH_1269700 (B3L8S4), PKNH_0926800 (A0A384L6M9), PKNH_1468300 (A0A384L7G2), PKNH_0709000 (A0A679KYX5), PKNH_1311000 (A0A679KZF7), PKNH_0939200 (A0A679L098), PKNH_1125500 (A0A679L319), PKNH_0617200 (A0A679L323), PKNH_1467000 (A0A679L8D7)
